5-methoxycarbonylmethyl-2-thiouridine-tRNA biosynthesis in Coffea arabica

Class: tRNA modification. Proteins placed by automatic annotation (unreviewed entries).

Member: molybdopterin synthase sulfurtransferase (EC 2.8.1.11); molybdopterin-synthase adenylyltransferase (EC 2.7.7.80). Genes: LOC113703591 (A0A6P6TQQ4), LOC113706857 (A0A6P6U3P4)
  [molybdopterin-synthase sulfur-carrier protein]-C-terminal Gly-Gly-AMP + S-sulfanyl-L-cysteinyl-[cysteine desulfurase] + AH2 = [molybdopterin-synthase sulfur-carrier protein]-C-terminal-Gly-aminoethanethioate + L-cysteinyl-[cysteine desulfurase] + A + AMP + 2 H(+) [RHEA:48612]
  [molybdopterin-synthase sulfur-carrier protein]-C-terminal Gly-Gly + ATP + H(+) = [molybdopterin-synthase sulfur-carrier protein]-C-terminal Gly-Gly-AMP + diphosphate [RHEA:43616]
Member: tRNA carboxymethyluridine synthase (EC 2.3.1.311). Genes: LOC113739831 (A0A6P6X5E5)
  uridine(34) in tRNA + acetyl-CoA + S-adenosyl-L-methionine + H2O = 5-(carboxymethyl)uridine(34) in tRNA + 5'-deoxyadenosine + L-methionine + CoA + 2 H(+) [RHEA:61020]
Other members. Genes: LOC113694870 (A0A6P6SU72), LOC113699007 (A0A6P6TAQ8), LOC113700071 (A0A6P6TCY3), LOC113702335 (A0A6P6TLB5), LOC113707989 (A0A6P6U6J8), LOC113709538 (A0A6P6UCC0), LOC113712272 (A0A6P6ULP2), LOC113725508 (A0A6P6VNE0), LOC113727982 (A0A6P6W0W0), LOC113730527 (A0A6P6W7N5)
